One subsystem of 2211183.3 (emmamglass/ProbioticsAndWomensHealth), a genome-scale metabolic model of Evtepia gabavorous: 3 reactions and 6 genes.
The model file names no subsystems; reactions are grouped by the subsystem or pathway that their identifiers have in BiGG, VMH, KEGG or MetaCyc, so a group may be only a fragment of its pathway.
The model names genes by KEGG entries, such as fpla:A4U99_07020. These are probably homologs, not this organism's own genes.

1. Transketolase, Putative, EC 2.2.1.1
   D-fructose-6-phosphate + Glyceraldehyde3-phosphate <=> D-Erythrose4-phosphate + D-Xylulose5-phosphate  (cytosol)
   Genes: fpla:A4U99_07020 or ete:ETEE_3192 or eic:NT01EI_1367 or fpla:A4U99_07025

2. Sedoheptulose 1,7-Bisphosphate D-Glyceraldehyde-3-Phosphate-Lyase, EC 4.1.2.-, 4.1.2.13
   Glycerone-phosphate + D-Erythrose4-phosphate <=> Sedoheptulose 1,7-bisphosphate  (cytosol)
   Genes: hsd:SD1D_0426

3. D-fructose-6-phosphate D-erythrose-4-phosphate-lyase (adding phosphate, acetyl-phosphate-forming), EC 4.1.2.22
   6-O-phosphonato-beta-D-fructofuranose + Phosphate => H2O + Acetylphosphate + D-Erythrose4-phosphate  (cytosol)
   Genes: fpla:A4U99_07385

Subsystem: Carbon fixation in photosynthetic organisms